Protein modification > glycosylation > N-linked glycosylation > complex N-glycan maturation > N-acetylglucosaminyltransferase (GnT-II)
Triticum dicoccoides, MapMan bin assignment (PLAZA 5.0)

Identifier: 18.1.1.6.6
Parent bin: Protein modification > glycosylation > N-linked glycosylation > complex N-glycan maturation

Genes assigned to this bin (2):
- TRIDC6AG054070
- TRIDC6BG062940
